Organism: Oryza punctata
Source: PlantRegMap (part 5 of 5)
Method: promoter scan with the factor's binding motif, no further support

Genes with the motif in their promoter, continued:
OPUNC09G01180, OPUNC09G01190, OPUNC09G01210, OPUNC09G01340, OPUNC09G01410, OPUNC09G01430, OPUNC09G01460, OPUNC09G01500, OPUNC09G01540, OPUNC09G01570, OPUNC09G01580, OPUNC09G01680, OPUNC09G01810, OPUNC09G01960, OPUNC09G01990, OPUNC09G02030, OPUNC09G02060, OPUNC09G02120, OPUNC09G02140, OPUNC09G02160, OPUNC09G02200, OPUNC09G02370, OPUNC09G02420, OPUNC09G02450, OPUNC09G02490,
OPUNC09G02620, OPUNC09G02670, OPUNC09G02700, OPUNC09G02710, OPUNC09G02760, OPUNC09G02830, OPUNC09G02860, OPUNC09G02920, OPUNC09G02980, OPUNC09G03020, OPUNC09G03030, OPUNC09G03090, OPUNC09G03130, OPUNC09G03160, OPUNC09G03210, OPUNC09G03230, OPUNC09G03250, OPUNC09G03380, OPUNC09G03420, OPUNC09G03460, OPUNC09G03490, OPUNC09G03510, OPUNC09G03520, OPUNC09G03540, OPUNC09G03550,
OPUNC09G03660, OPUNC09G03670, OPUNC09G03700, OPUNC09G03740, OPUNC09G03750, OPUNC09G03760, OPUNC09G03830, OPUNC09G03920, OPUNC09G03950, OPUNC09G03970, OPUNC09G03980, OPUNC09G04060, OPUNC09G04070, OPUNC09G04120, OPUNC09G04210, OPUNC09G04270, OPUNC09G04370, OPUNC09G04380, OPUNC09G04390, OPUNC09G04470, OPUNC09G04480, OPUNC09G04550, OPUNC09G04560, OPUNC09G04590, OPUNC09G04610,
OPUNC09G04620, OPUNC09G04630, OPUNC09G04640, OPUNC09G04660, OPUNC09G04690, OPUNC09G04730, OPUNC09G04740, OPUNC09G04760, OPUNC09G04930, OPUNC09G05050, OPUNC09G05080, OPUNC09G05090, OPUNC09G05110, OPUNC09G05120, OPUNC09G05140, OPUNC09G05150, OPUNC09G05250, OPUNC09G05300, OPUNC09G05430, OPUNC09G05510, OPUNC09G05520, OPUNC09G05530, OPUNC09G05580, OPUNC09G05590, OPUNC09G05600,
OPUNC09G05700, OPUNC09G05720, OPUNC09G05730, OPUNC09G05760, OPUNC09G05820, OPUNC09G05840, OPUNC09G05850, OPUNC09G05880, OPUNC09G05900, OPUNC09G05990, OPUNC09G06000, OPUNC09G06020, OPUNC09G06030, OPUNC09G06090, OPUNC09G06130, OPUNC09G06140, OPUNC09G06190, OPUNC09G06200, OPUNC09G06210, OPUNC09G06230, OPUNC09G06240, OPUNC09G06260, OPUNC09G06280, OPUNC09G06300, OPUNC09G06400,
OPUNC09G06420, OPUNC09G06460, OPUNC09G06470, OPUNC09G06480, OPUNC09G06490, OPUNC09G06510, OPUNC09G06550, OPUNC09G06570, OPUNC09G06580, OPUNC09G06680, OPUNC09G06700, OPUNC09G06720, OPUNC09G06770, OPUNC09G06840, OPUNC09G06850, OPUNC09G06870, OPUNC09G06970, OPUNC09G06980, OPUNC09G06990, OPUNC09G07070, OPUNC09G07140, OPUNC09G07170, OPUNC09G07180, OPUNC09G07250, OPUNC09G07280,
OPUNC09G07320, OPUNC09G07330, OPUNC09G07390, OPUNC09G07430, OPUNC09G07540, OPUNC09G07580, OPUNC09G07620, OPUNC09G07720, OPUNC09G07740, OPUNC09G07760, OPUNC09G07770, OPUNC09G07790, OPUNC09G07810, OPUNC09G07830, OPUNC09G07850, OPUNC09G07870, OPUNC09G07920, OPUNC09G07930, OPUNC09G07940, OPUNC09G07950, OPUNC09G08060, OPUNC09G08080, OPUNC09G08100, OPUNC09G08160, OPUNC09G08180,
OPUNC09G08250, OPUNC09G08340, OPUNC09G08350, OPUNC09G08570, OPUNC09G08590, OPUNC09G08630, OPUNC09G08640, OPUNC09G08680, OPUNC09G08690, OPUNC09G08730, OPUNC09G08750, OPUNC09G08850, OPUNC09G08980, OPUNC09G09000, OPUNC09G09020, OPUNC09G09040, OPUNC09G09080, OPUNC09G09160, OPUNC09G09190, OPUNC09G09210, OPUNC09G09220, OPUNC09G09240, OPUNC09G09270, OPUNC09G09320, OPUNC09G09550,
OPUNC09G09590, OPUNC09G09740, OPUNC09G09820, OPUNC09G09840, OPUNC09G09860, OPUNC09G09870, OPUNC09G09920, OPUNC09G10000, OPUNC09G10070, OPUNC09G10140, OPUNC09G10210, OPUNC09G10260, OPUNC09G10270, OPUNC09G10280, OPUNC09G10320, OPUNC09G10430, OPUNC09G10450, OPUNC09G10540, OPUNC09G10570, OPUNC09G10580, OPUNC09G10590, OPUNC09G10650, OPUNC09G10740, OPUNC09G10790, OPUNC09G10840,
OPUNC09G10850, OPUNC09G10880, OPUNC09G10890, OPUNC09G11000, OPUNC09G11020, OPUNC09G11040, OPUNC09G11190, OPUNC09G11280, OPUNC09G11290, OPUNC09G11320, OPUNC09G11330, OPUNC09G11380, OPUNC09G11540, OPUNC09G11600, OPUNC09G11610, OPUNC09G11620, OPUNC09G11710, OPUNC09G11750, OPUNC09G11760, OPUNC09G11870, OPUNC09G11910, OPUNC09G11960, OPUNC09G12010, OPUNC09G12050, OPUNC09G12140,
OPUNC09G12240, OPUNC09G12250, OPUNC09G12300, OPUNC09G12310, OPUNC09G12400, OPUNC09G12450, OPUNC09G12460, OPUNC09G12470, OPUNC09G12500, OPUNC09G12510, OPUNC09G12550, OPUNC09G12600, OPUNC09G12620, OPUNC09G12660, OPUNC09G12670, OPUNC09G12680, OPUNC09G12700, OPUNC09G12800, OPUNC09G12810, OPUNC09G12850, OPUNC09G12900, OPUNC09G12910, OPUNC09G12930, OPUNC09G12990, OPUNC09G13050,
OPUNC09G13060, OPUNC09G13090, OPUNC09G13100, OPUNC09G13110, OPUNC09G13130, OPUNC09G13140, OPUNC09G13150, OPUNC09G13170, OPUNC09G13180, OPUNC09G13190, OPUNC09G13210, OPUNC09G13240, OPUNC09G13300, OPUNC09G13320, OPUNC09G13340, OPUNC09G13360, OPUNC09G13370, OPUNC09G13440, OPUNC09G13460, OPUNC09G13520, OPUNC09G13560, OPUNC09G13600, OPUNC09G13630, OPUNC09G13640, OPUNC09G13670,
OPUNC09G13680, OPUNC09G13690, OPUNC09G13720, OPUNC09G13760, OPUNC09G13880, OPUNC09G13910, OPUNC09G13970, OPUNC09G13980, OPUNC09G13990, OPUNC09G14000, OPUNC09G14010, OPUNC09G14020, OPUNC09G14030, OPUNC09G14080, OPUNC09G14220, OPUNC09G14330, OPUNC09G14340, OPUNC09G14350, OPUNC09G14360, OPUNC09G14370, OPUNC09G14380, OPUNC09G14420, OPUNC09G14440, OPUNC09G14450, OPUNC09G14500,
OPUNC09G14530, OPUNC09G14540, OPUNC09G14580, OPUNC09G14610, OPUNC09G14630, OPUNC09G14660, OPUNC09G14680, OPUNC09G14690, OPUNC09G14700, OPUNC09G14710, OPUNC09G14760, OPUNC09G14830, OPUNC09G14860, OPUNC09G15000, OPUNC09G15090, OPUNC09G15140, OPUNC09G15190, OPUNC09G15250, OPUNC09G15330, OPUNC09G15360, OPUNC09G15370, OPUNC09G15410, OPUNC09G15460, OPUNC09G15510, OPUNC09G15560,
OPUNC09G15640, OPUNC09G15700, OPUNC09G15750, OPUNC09G15780, OPUNC09G15880, OPUNC09G15900, OPUNC09G15920, OPUNC09G15960, OPUNC09G16100, OPUNC09G16200, OPUNC09G16210, OPUNC09G16230, OPUNC09G16250, OPUNC09G16260, OPUNC09G16280, OPUNC09G16290, OPUNC09G16320, OPUNC09G16370, OPUNC09G16450, OPUNC09G16510, OPUNC09G16530, OPUNC09G16600, OPUNC09G16630, OPUNC09G16640, OPUNC09G16690,
OPUNC09G16740, OPUNC09G16830, OPUNC09G16980, OPUNC09G17000, OPUNC09G17010, OPUNC09G17030, OPUNC09G17050, OPUNC09G17080, OPUNC09G17100, OPUNC09G17110, OPUNC09G17120, OPUNC09G17150, OPUNC09G17160, OPUNC09G17260, OPUNC09G17300, OPUNC09G17380, OPUNC09G17400, OPUNC09G17420, OPUNC09G17430, OPUNC09G17490, OPUNC09G17550, OPUNC09G17630, OPUNC09G17720, OPUNC09G17760, OPUNC09G17790,
OPUNC09G17800, OPUNC09G17820, OPUNC09G17870, OPUNC09G17880, OPUNC09G17970, OPUNC09G18000, OPUNC09G18010, OPUNC09G18050, OPUNC09G18120, OPUNC09G18140, OPUNC09G18150, OPUNC09G18180, OPUNC09G18210, OPUNC09G18220, OPUNC09G18240, OPUNC09G18260, OPUNC09G18270, OPUNC09G18280, OPUNC09G18300, OPUNC09G18310, OPUNC09G18340, OPUNC09G18400, OPUNC09G18410, OPUNC09G18420, OPUNC09G18480,
OPUNC09G18500, OPUNC09G18510, OPUNC09G18520, OPUNC09G18630, OPUNC09G18680, OPUNC09G18700, OPUNC09G18720, OPUNC09G18730, OPUNC09G18740, OPUNC09G18750, OPUNC09G18790, OPUNC10G00050, OPUNC10G00060, OPUNC10G00070, OPUNC10G00110, OPUNC10G00140, OPUNC10G00160, OPUNC10G00190, OPUNC10G00230, OPUNC10G00270, OPUNC10G00290, OPUNC10G00300, OPUNC10G00320, OPUNC10G00390, OPUNC10G00420,
OPUNC10G00430, OPUNC10G00490, OPUNC10G00590, OPUNC10G00600, OPUNC10G00640, OPUNC10G00650, OPUNC10G00670, OPUNC10G00710, OPUNC10G00760, OPUNC10G00830, OPUNC10G00870, OPUNC10G00880, OPUNC10G00910, OPUNC10G00920, OPUNC10G00990, OPUNC10G01090, OPUNC10G01120, OPUNC10G01140, OPUNC10G01250, OPUNC10G01270, OPUNC10G01280, OPUNC10G01380, OPUNC10G01410, OPUNC10G01450, OPUNC10G01480,
OPUNC10G01660, OPUNC10G01730, OPUNC10G01740, OPUNC10G01810, OPUNC10G01830, OPUNC10G01840, OPUNC10G01850, OPUNC10G01900, OPUNC10G01920, OPUNC10G01970, OPUNC10G02100, OPUNC10G02130, OPUNC10G02180, OPUNC10G02200, OPUNC10G02250, OPUNC10G02260, OPUNC10G02280, OPUNC10G02300, OPUNC10G02310, OPUNC10G02330, OPUNC10G02340, OPUNC10G02390, OPUNC10G02430, OPUNC10G02440, OPUNC10G02510,
OPUNC10G02520, OPUNC10G02550, OPUNC10G02570, OPUNC10G02590, OPUNC10G02630, OPUNC10G02720, OPUNC10G02760, OPUNC10G02940, OPUNC10G03040, OPUNC10G03100, OPUNC10G03160, OPUNC10G03300, OPUNC10G03310, OPUNC10G03330, OPUNC10G03370, OPUNC10G03380, OPUNC10G03400, OPUNC10G03440, OPUNC10G03490, OPUNC10G03510, OPUNC10G03530, OPUNC10G03550, OPUNC10G03580, OPUNC10G03650, OPUNC10G03670,
OPUNC10G03690, OPUNC10G03760, OPUNC10G03770, OPUNC10G03930, OPUNC10G03980, OPUNC10G04020, OPUNC10G04060, OPUNC10G04070, OPUNC10G04080, OPUNC10G04220, OPUNC10G04280, OPUNC10G04460, OPUNC10G04490, OPUNC10G04500, OPUNC10G04550, OPUNC10G04620, OPUNC10G04630, OPUNC10G04740, OPUNC10G04770, OPUNC10G04810, OPUNC10G04840, OPUNC10G04950, OPUNC10G05010, OPUNC10G05040, OPUNC10G05120,
OPUNC10G05150, OPUNC10G05180, OPUNC10G05420, OPUNC10G05450, OPUNC10G05460, OPUNC10G05490, OPUNC10G05560, OPUNC10G05650, OPUNC10G05660, OPUNC10G05840, OPUNC10G05870, OPUNC10G05890, OPUNC10G05900, OPUNC10G05910, OPUNC10G05980, OPUNC10G05990, OPUNC10G06090, OPUNC10G06100, OPUNC10G06130, OPUNC10G06160, OPUNC10G06180, OPUNC10G06250, OPUNC10G06310, OPUNC10G06350, OPUNC10G06360,
OPUNC10G06410, OPUNC10G06430, OPUNC10G06450, OPUNC10G06480, OPUNC10G06520, OPUNC10G06570, OPUNC10G06580, OPUNC10G06720, OPUNC10G06780, OPUNC10G06850, OPUNC10G06860, OPUNC10G06870, OPUNC10G06910, OPUNC10G06920, OPUNC10G06930, OPUNC10G06970, OPUNC10G07010, OPUNC10G07040, OPUNC10G07070, OPUNC10G07130, OPUNC10G07160, OPUNC10G07210, OPUNC10G07250, OPUNC10G07340, OPUNC10G07350,
OPUNC10G07400, OPUNC10G07460, OPUNC10G07470, OPUNC10G07560, OPUNC10G07580, OPUNC10G07600, OPUNC10G07620, OPUNC10G07650, OPUNC10G07710, OPUNC10G07830, OPUNC10G07870, OPUNC10G07890, OPUNC10G07900, OPUNC10G07940, OPUNC10G07980, OPUNC10G07990, OPUNC10G08010, OPUNC10G08020, OPUNC10G08030, OPUNC10G08050, OPUNC10G08060, OPUNC10G08160, OPUNC10G08170, OPUNC10G08180, OPUNC10G08210,
OPUNC10G08220, OPUNC10G08240, OPUNC10G08340, OPUNC10G08350, OPUNC10G08460, OPUNC10G08470, OPUNC10G08480, OPUNC10G08560, OPUNC10G08570, OPUNC10G08660, OPUNC10G08700, OPUNC10G08710, OPUNC10G08730, OPUNC10G08740, OPUNC10G08760, OPUNC10G08840, OPUNC10G08850, OPUNC10G08860, OPUNC10G08920, OPUNC10G08930, OPUNC10G09070, OPUNC10G09080, OPUNC10G09110, OPUNC10G09140, OPUNC10G09150,
OPUNC10G09320, OPUNC10G09340, OPUNC10G09350, OPUNC10G09360, OPUNC10G09440, OPUNC10G09500, OPUNC10G09510, OPUNC10G09570, OPUNC10G09590, OPUNC10G09670, OPUNC10G09700, OPUNC10G09710, OPUNC10G09720, OPUNC10G09730, OPUNC10G09770, OPUNC10G09840, OPUNC10G09850, OPUNC10G09910, OPUNC10G09970, OPUNC10G09990, OPUNC10G10000, OPUNC10G10070, OPUNC10G10080, OPUNC10G10120, OPUNC10G10300,
OPUNC10G10310, OPUNC10G10420, OPUNC10G10430, OPUNC10G10480, OPUNC10G10500, OPUNC10G10540, OPUNC10G10560, OPUNC10G10580, OPUNC10G10630, OPUNC10G10650, OPUNC10G10670, OPUNC10G10700, OPUNC10G10710, OPUNC10G10720, OPUNC10G10730, OPUNC10G10740, OPUNC10G10810, OPUNC10G10840, OPUNC10G10850, OPUNC10G10890, OPUNC10G10900, OPUNC10G10970, OPUNC10G11000, OPUNC10G11030, OPUNC10G11210,
OPUNC10G11270, OPUNC10G11330, OPUNC10G11340, OPUNC10G11350, OPUNC10G11390, OPUNC10G11450, OPUNC10G11460, OPUNC10G11500, OPUNC10G11520, OPUNC10G11570, OPUNC10G11630, OPUNC10G11650, OPUNC10G11670, OPUNC10G11690, OPUNC10G11750, OPUNC10G11790, OPUNC10G11820, OPUNC10G11860, OPUNC10G11910, OPUNC10G12250, OPUNC10G12280, OPUNC10G12370, OPUNC10G12380, OPUNC10G12390, OPUNC10G12400,
OPUNC10G12430, OPUNC10G12440, OPUNC10G12450, OPUNC10G12500, OPUNC10G12510, OPUNC10G12520, OPUNC10G12590, OPUNC10G12600, OPUNC10G12610, OPUNC10G12660, OPUNC10G12740, OPUNC10G12760, OPUNC10G12770, OPUNC10G12820, OPUNC10G12840, OPUNC10G12870, OPUNC10G12920, OPUNC10G12990, OPUNC10G13050, OPUNC10G13060, OPUNC10G13070, OPUNC10G13180, OPUNC10G13240, OPUNC10G13270, OPUNC10G13290,
OPUNC10G13300, OPUNC10G13360, OPUNC10G13400, OPUNC10G13430, OPUNC10G13450, OPUNC10G13530, OPUNC10G13570, OPUNC10G13590, OPUNC10G13610, OPUNC10G13630, OPUNC10G13690, OPUNC10G13880, OPUNC10G13960, OPUNC10G13980, OPUNC10G14000, OPUNC10G14050, OPUNC10G14060, OPUNC10G14070, OPUNC10G14090, OPUNC10G14100, OPUNC10G14110, OPUNC10G14120, OPUNC10G14130, OPUNC10G14140, OPUNC10G14160,
OPUNC10G14180, OPUNC10G14190, OPUNC10G14200, OPUNC10G14210, OPUNC10G14280, OPUNC10G14340, OPUNC10G14400, OPUNC10G14430, OPUNC10G14450, OPUNC10G14570, OPUNC10G14590, OPUNC10G14630, OPUNC10G14660, OPUNC10G14730, OPUNC10G14740, OPUNC10G14760, OPUNC10G14920, OPUNC10G14950, OPUNC10G15010, OPUNC10G15030, OPUNC10G15270, OPUNC10G15290, OPUNC10G15310, OPUNC10G15320, OPUNC10G15510,
OPUNC10G15540, OPUNC10G15560, OPUNC10G15590, OPUNC10G15610, OPUNC10G15640, OPUNC10G15700, OPUNC10G15710, OPUNC10G15720, OPUNC10G15760, OPUNC10G15950, OPUNC10G16010, OPUNC10G16020, OPUNC10G16040, OPUNC10G16110, OPUNC10G16160, OPUNC10G16220, OPUNC10G16380, OPUNC10G16400, OPUNC10G16430, OPUNC10G16500, OPUNC10G16530, OPUNC10G16610, OPUNC10G16680, OPUNC10G16710, OPUNC10G16730,
OPUNC10G16750, OPUNC10G16860, OPUNC10G16890, OPUNC10G16900, OPUNC10G16920, OPUNC10G16930, OPUNC10G16980, OPUNC10G16990, OPUNC10G17020, OPUNC10G17050, OPUNC10G17120, OPUNC10G17130, OPUNC10G17250, OPUNC10G17260, OPUNC10G17270, OPUNC10G17290, OPUNC10G17360, OPUNC10G17430, OPUNC10G17440, OPUNC10G17550, OPUNC10G17560, OPUNC10G17680, OPUNC10G17750, OPUNC10G17770, OPUNC10G17840,
OPUNC10G17850, OPUNC10G17880, OPUNC10G17990, OPUNC10G18010, OPUNC10G18030, OPUNC10G18070, OPUNC10G18080, OPUNC10G18110, OPUNC10G18160, OPUNC10G18180, OPUNC10G18200, OPUNC10G18210, OPUNC10G18230, OPUNC10G18240, OPUNC10G18250, OPUNC10G18280, OPUNC11G00020, OPUNC11G00030, OPUNC11G00070, OPUNC11G00090, OPUNC11G00100, OPUNC11G00220, OPUNC11G00390, OPUNC11G00420, OPUNC11G00440,
OPUNC11G00480, OPUNC11G00540, OPUNC11G00610, OPUNC11G00620, OPUNC11G00730, OPUNC11G00740, OPUNC11G00790, OPUNC11G00830, OPUNC11G00850, OPUNC11G00900, OPUNC11G00970, OPUNC11G01010, OPUNC11G01050, OPUNC11G01080, OPUNC11G01090, OPUNC11G01140, OPUNC11G01240, OPUNC11G01250, OPUNC11G01290, OPUNC11G01340, OPUNC11G01350, OPUNC11G01390, OPUNC11G01410, OPUNC11G01430, OPUNC11G01440,
OPUNC11G01470, OPUNC11G01520, OPUNC11G01540, OPUNC11G01560, OPUNC11G01610, OPUNC11G01630, OPUNC11G01640, OPUNC11G01710, OPUNC11G01750, OPUNC11G01780, OPUNC11G01820, OPUNC11G01830, OPUNC11G01860, OPUNC11G01880, OPUNC11G01920, OPUNC11G01970, OPUNC11G01990, OPUNC11G02000, OPUNC11G02060, OPUNC11G02140, OPUNC11G02350, OPUNC11G02440, OPUNC11G02450, OPUNC11G02460, OPUNC11G02540,
OPUNC11G02550, OPUNC11G02650, OPUNC11G02690, OPUNC11G02790, OPUNC11G02800, OPUNC11G02830, OPUNC11G02860, OPUNC11G02900, OPUNC11G02940, OPUNC11G02960, OPUNC11G02980, OPUNC11G02990, OPUNC11G03110, OPUNC11G03140, OPUNC11G03250, OPUNC11G03260, OPUNC11G03340, OPUNC11G03380, OPUNC11G03430, OPUNC11G03480, OPUNC11G03500, OPUNC11G03510, OPUNC11G03550, OPUNC11G03560, OPUNC11G03580,
OPUNC11G03590, OPUNC11G03680, OPUNC11G03750, OPUNC11G03760, OPUNC11G03790, OPUNC11G03820, OPUNC11G03840, OPUNC11G03850, OPUNC11G03860, OPUNC11G03870, OPUNC11G03880, OPUNC11G03900, OPUNC11G03920, OPUNC11G03940, OPUNC11G03950, OPUNC11G04010, OPUNC11G04100, OPUNC11G04140, OPUNC11G04150, OPUNC11G04300, OPUNC11G04310, OPUNC11G04400, OPUNC11G04450, OPUNC11G04470, OPUNC11G04570,
OPUNC11G04580, OPUNC11G04620, OPUNC11G04640, OPUNC11G04650, OPUNC11G04680, OPUNC11G04740, OPUNC11G04750, OPUNC11G04790, OPUNC11G04800, OPUNC11G04810, OPUNC11G04940, OPUNC11G04950, OPUNC11G05100, OPUNC11G05220, OPUNC11G05240, OPUNC11G05270, OPUNC11G05280, OPUNC11G05300, OPUNC11G05370, OPUNC11G05410, OPUNC11G05420, OPUNC11G05440, OPUNC11G05510, OPUNC11G05520, OPUNC11G05570,
OPUNC11G05620, OPUNC11G05630, OPUNC11G05650, OPUNC11G05670, OPUNC11G05700, OPUNC11G05820, OPUNC11G05840, OPUNC11G05860, OPUNC11G05880, OPUNC11G05900, OPUNC11G05920, OPUNC11G06020, OPUNC11G06060, OPUNC11G06100, OPUNC11G06110, OPUNC11G06130, OPUNC11G06140, OPUNC11G06150, OPUNC11G06160, OPUNC11G06170, OPUNC11G06260, OPUNC11G06370, OPUNC11G06540, OPUNC11G06570, OPUNC11G06580,
OPUNC11G06630, OPUNC11G06660, OPUNC11G06730, OPUNC11G06750, OPUNC11G06890, OPUNC11G06990, OPUNC11G07160, OPUNC11G07190, OPUNC11G07200, OPUNC11G07270, OPUNC11G07320, OPUNC11G07380, OPUNC11G07390, OPUNC11G07410, OPUNC11G07430, OPUNC11G07440, OPUNC11G07460, OPUNC11G07480, OPUNC11G07520, OPUNC11G07550, OPUNC11G07570, OPUNC11G07600, OPUNC11G07630, OPUNC11G07690, OPUNC11G07710,
OPUNC11G07730, OPUNC11G07750, OPUNC11G07800, OPUNC11G07860, OPUNC11G08010, OPUNC11G08030, OPUNC11G08070, OPUNC11G08110, OPUNC11G08170, OPUNC11G08230, OPUNC11G08250, OPUNC11G08270, OPUNC11G08280, OPUNC11G08350, OPUNC11G08370, OPUNC11G08380, OPUNC11G08390, OPUNC11G08510, OPUNC11G08530, OPUNC11G08580, OPUNC11G08660, OPUNC11G08690, OPUNC11G08700, OPUNC11G08770, OPUNC11G08790,
OPUNC11G08810, OPUNC11G08860, OPUNC11G08920, OPUNC11G08970, OPUNC11G09030, OPUNC11G09160, OPUNC11G09200, OPUNC11G09270, OPUNC11G09380, OPUNC11G09580, OPUNC11G09620, OPUNC11G09640, OPUNC11G09650, OPUNC11G09830, OPUNC11G09850, OPUNC11G09860, OPUNC11G09870, OPUNC11G09910, OPUNC11G10010, OPUNC11G10030, OPUNC11G10050, OPUNC11G10150, OPUNC11G10190, OPUNC11G10270, OPUNC11G10280,
OPUNC11G10400, OPUNC11G10430, OPUNC11G10440, OPUNC11G10480, OPUNC11G10510, OPUNC11G10540, OPUNC11G10560, OPUNC11G10570, OPUNC11G10850, OPUNC11G10860, OPUNC11G10890, OPUNC11G10920, OPUNC11G10950, OPUNC11G11080, OPUNC11G11110, OPUNC11G11140, OPUNC11G11190, OPUNC11G11200, OPUNC11G11250, OPUNC11G11290, OPUNC11G11330, OPUNC11G11360, OPUNC11G11390, OPUNC11G11450, OPUNC11G11460,
OPUNC11G11480, OPUNC11G11500, OPUNC11G11580, OPUNC11G11610, OPUNC11G11640, OPUNC11G11700, OPUNC11G11720, OPUNC11G11760, OPUNC11G11780, OPUNC11G11850, OPUNC11G11880, OPUNC11G11900, OPUNC11G12060, OPUNC11G12080, OPUNC11G12200, OPUNC11G12290, OPUNC11G12320, OPUNC11G12360, OPUNC11G12400, OPUNC11G12430, OPUNC11G12440, OPUNC11G12490, OPUNC11G12510, OPUNC11G12550, OPUNC11G12560,
OPUNC11G12600, OPUNC11G12640, OPUNC11G12650, OPUNC11G12660, OPUNC11G12690, OPUNC11G12710, OPUNC11G12780, OPUNC11G12810, OPUNC11G12920, OPUNC11G13000, OPUNC11G13020, OPUNC11G13030, OPUNC11G13050, OPUNC11G13080, OPUNC11G13100, OPUNC11G13110, OPUNC11G13130, OPUNC11G13250, OPUNC11G13290, OPUNC11G13350, OPUNC11G13380, OPUNC11G13440, OPUNC11G13460, OPUNC11G13540, OPUNC11G13550,
OPUNC11G13580, OPUNC11G13620, OPUNC11G13650, OPUNC11G13720, OPUNC11G13760, OPUNC11G13770, OPUNC11G13780, OPUNC11G13920, OPUNC11G13990, OPUNC11G14000, OPUNC11G14010, OPUNC11G14020, OPUNC11G14060, OPUNC11G14070, OPUNC11G14090, OPUNC11G14100, OPUNC11G14160, OPUNC11G14200, OPUNC11G14310, OPUNC11G14320, OPUNC11G14420, OPUNC11G14480, OPUNC11G14520, OPUNC11G14540, OPUNC11G14670,
OPUNC11G14700, OPUNC11G14920, OPUNC11G14960, OPUNC11G14990, OPUNC11G15080, OPUNC11G15160, OPUNC11G15220, OPUNC11G15450, OPUNC11G15490, OPUNC11G15500, OPUNC11G15510, OPUNC11G15550, OPUNC11G15620, OPUNC11G15800, OPUNC11G15820, OPUNC11G15840, OPUNC11G15850, OPUNC11G15870, OPUNC11G15880, OPUNC11G15900, OPUNC11G15910, OPUNC11G15920, OPUNC11G16020, OPUNC11G16040, OPUNC11G16050,
OPUNC11G16130, OPUNC11G16180, OPUNC11G16320, OPUNC11G16370, OPUNC11G16380, OPUNC11G16410, OPUNC11G16460, OPUNC11G16470, OPUNC11G16500, OPUNC11G16620, OPUNC11G16720, OPUNC11G16740, OPUNC11G16750, OPUNC11G16820, OPUNC11G16870, OPUNC11G16930, OPUNC11G16950, OPUNC11G17030, OPUNC11G17060, OPUNC11G17080, OPUNC11G17100, OPUNC11G17120, OPUNC11G17190, OPUNC11G17220, OPUNC11G17240,
OPUNC11G17250, OPUNC11G17280, OPUNC11G17410, OPUNC11G17420, OPUNC11G17440, OPUNC11G17460, OPUNC11G17550, OPUNC11G17600, OPUNC11G17760, OPUNC11G17800, OPUNC11G17850, OPUNC11G17890, OPUNC11G17930, OPUNC11G17960, OPUNC11G17990, OPUNC11G18000, OPUNC11G18050, OPUNC11G18160, OPUNC11G18220, OPUNC11G18260, OPUNC11G18320, OPUNC11G18330, OPUNC11G18360, OPUNC11G18390, OPUNC11G18400,
OPUNC11G18470, OPUNC11G18500, OPUNC11G18510, OPUNC11G18580, OPUNC11G18670, OPUNC11G18730, OPUNC11G18800, OPUNC11G18890, OPUNC11G18980, OPUNC11G19040, OPUNC11G19080, OPUNC11G19150, OPUNC11G19180, OPUNC11G19220, OPUNC11G19240, OPUNC11G19320, OPUNC11G19370, OPUNC11G19400, OPUNC11G19410, OPUNC11G19520, OPUNC11G19560, OPUNC11G19600, OPUNC11G19640, OPUNC11G19680, OPUNC11G19690,
OPUNC11G19700, OPUNC11G19850, OPUNC11G19900, OPUNC11G20010, OPUNC11G20040, OPUNC11G20060, OPUNC11G20090, OPUNC11G20120, OPUNC11G20160, OPUNC11G20180, OPUNC12G00040, OPUNC12G00130, OPUNC12G00210, OPUNC12G00240, OPUNC12G00260, OPUNC12G00270, OPUNC12G00320, OPUNC12G00350, OPUNC12G00390, OPUNC12G00400, OPUNC12G00480, OPUNC12G00510, OPUNC12G00550, OPUNC12G00560, OPUNC12G00570,
OPUNC12G00580, OPUNC12G00630, OPUNC12G00650, OPUNC12G00660, OPUNC12G00680, OPUNC12G00690, OPUNC12G00720, OPUNC12G00730, OPUNC12G00750, OPUNC12G00770, OPUNC12G00830, OPUNC12G00860, OPUNC12G00890, OPUNC12G00900, OPUNC12G00970, OPUNC12G01010, OPUNC12G01070, OPUNC12G01090, OPUNC12G01110, OPUNC12G01150, OPUNC12G01190, OPUNC12G01230, OPUNC12G01250, OPUNC12G01380, OPUNC12G01400,
OPUNC12G01410, OPUNC12G01420, OPUNC12G01430, OPUNC12G01480, OPUNC12G01560, OPUNC12G01640, OPUNC12G01650, OPUNC12G01660, OPUNC12G01670, OPUNC12G01780, OPUNC12G01790, OPUNC12G01870, OPUNC12G01890, OPUNC12G01900, OPUNC12G01990, OPUNC12G02000, OPUNC12G02010, OPUNC12G02040, OPUNC12G02050, OPUNC12G02060, OPUNC12G02070, OPUNC12G02090, OPUNC12G02100, OPUNC12G02130, OPUNC12G02310,
OPUNC12G02330, OPUNC12G02500, OPUNC12G02510, OPUNC12G02560, OPUNC12G02610, OPUNC12G02640, OPUNC12G02650, OPUNC12G02660, OPUNC12G02700, OPUNC12G02710, OPUNC12G02760, OPUNC12G02880, OPUNC12G02960, OPUNC12G03000, OPUNC12G03030, OPUNC12G03050, OPUNC12G03080, OPUNC12G03100, OPUNC12G03110, OPUNC12G03120, OPUNC12G03150, OPUNC12G03170, OPUNC12G03300, OPUNC12G03310, OPUNC12G03430,
OPUNC12G03440, OPUNC12G03460, OPUNC12G03470, OPUNC12G03490, OPUNC12G03540, OPUNC12G03550, OPUNC12G03600, OPUNC12G03710, OPUNC12G03720, OPUNC12G03760, OPUNC12G03780, OPUNC12G03810, OPUNC12G03820, OPUNC12G03830, OPUNC12G03860, OPUNC12G03920, OPUNC12G03960, OPUNC12G03970, OPUNC12G03980, OPUNC12G04010, OPUNC12G04020, OPUNC12G04040, OPUNC12G04070, OPUNC12G04100, OPUNC12G04220,
OPUNC12G04250, OPUNC12G04270, OPUNC12G04280, OPUNC12G04320, OPUNC12G04350, OPUNC12G04400, OPUNC12G04420, OPUNC12G04500, OPUNC12G04520, OPUNC12G04600, OPUNC12G04640, OPUNC12G04680, OPUNC12G04700, OPUNC12G04720, OPUNC12G04730, OPUNC12G04740, OPUNC12G04830, OPUNC12G04860, OPUNC12G04870, OPUNC12G04900, OPUNC12G04990, OPUNC12G05010, OPUNC12G05050, OPUNC12G05080, OPUNC12G05100,
OPUNC12G05170, OPUNC12G05320, OPUNC12G05390, OPUNC12G05490, OPUNC12G05500, OPUNC12G05530, OPUNC12G05660, OPUNC12G05670, OPUNC12G05690, OPUNC12G05700, OPUNC12G05730, OPUNC12G05750, OPUNC12G05790, OPUNC12G05800, OPUNC12G05810, OPUNC12G05820, OPUNC12G05840, OPUNC12G05860, OPUNC12G05940, OPUNC12G05960, OPUNC12G05980, OPUNC12G06060, OPUNC12G06080, OPUNC12G06130, OPUNC12G06190,
OPUNC12G06240, OPUNC12G06250, OPUNC12G06420, OPUNC12G06460, OPUNC12G06470, OPUNC12G06480, OPUNC12G06500, OPUNC12G06580, OPUNC12G06590, OPUNC12G06610, OPUNC12G06620, OPUNC12G06670, OPUNC12G06700, OPUNC12G06790, OPUNC12G06810, OPUNC12G06930, OPUNC12G07090, OPUNC12G07100, OPUNC12G07140, OPUNC12G07260, OPUNC12G07270, OPUNC12G07310, OPUNC12G07380, OPUNC12G07390, OPUNC12G07400,
OPUNC12G07460, OPUNC12G07470, OPUNC12G07490, OPUNC12G07530, OPUNC12G07550, OPUNC12G07610, OPUNC12G07620, OPUNC12G07660, OPUNC12G07680, OPUNC12G07690, OPUNC12G07720, OPUNC12G07780, OPUNC12G07790, OPUNC12G07970, OPUNC12G08030, OPUNC12G08050, OPUNC12G08120, OPUNC12G08220, OPUNC12G08240, OPUNC12G08250, OPUNC12G08260, OPUNC12G08310, OPUNC12G08340, OPUNC12G08370, OPUNC12G08400,
OPUNC12G08410, OPUNC12G08430, OPUNC12G08520, OPUNC12G08570, OPUNC12G08600, OPUNC12G08610, OPUNC12G08650, OPUNC12G08660, OPUNC12G08710, OPUNC12G08720, OPUNC12G08750, OPUNC12G08770, OPUNC12G08820, OPUNC12G08850, OPUNC12G08920, OPUNC12G08990, OPUNC12G09010, OPUNC12G09070, OPUNC12G09130, OPUNC12G09160, OPUNC12G09180, OPUNC12G09210, OPUNC12G09220, OPUNC12G09230, OPUNC12G09240,
OPUNC12G09250, OPUNC12G09360, OPUNC12G09370, OPUNC12G09390, OPUNC12G09410, OPUNC12G09440, OPUNC12G09450, OPUNC12G09530, OPUNC12G09540, OPUNC12G09620, OPUNC12G09640, OPUNC12G09650, OPUNC12G09700, OPUNC12G09740, OPUNC12G09750, OPUNC12G09770, OPUNC12G09960, OPUNC12G10030, OPUNC12G10110, OPUNC12G10140, OPUNC12G10270, OPUNC12G10360, OPUNC12G10370, OPUNC12G10400, OPUNC12G10470,
OPUNC12G10590, OPUNC12G10600, OPUNC12G10620, OPUNC12G10650, OPUNC12G10670, OPUNC12G10680, OPUNC12G10720, OPUNC12G10750, OPUNC12G10810, OPUNC12G11010, OPUNC12G11040, OPUNC12G11080, OPUNC12G11250, OPUNC12G11260, OPUNC12G11270, OPUNC12G11320, OPUNC12G11420, OPUNC12G11440, OPUNC12G11470, OPUNC12G11560, OPUNC12G11570, OPUNC12G11590, OPUNC12G11600, OPUNC12G11620, OPUNC12G11650,
OPUNC12G11700, OPUNC12G11760, OPUNC12G11770, OPUNC12G11820, OPUNC12G11850, OPUNC12G11970, OPUNC12G12010, OPUNC12G12070, OPUNC12G12080, OPUNC12G12150, OPUNC12G12160, OPUNC12G12200, OPUNC12G12210, OPUNC12G12220, OPUNC12G12240, OPUNC12G12280, OPUNC12G12300, OPUNC12G12350, OPUNC12G12360, OPUNC12G12430, OPUNC12G12540, OPUNC12G12580, OPUNC12G12590, OPUNC12G12860, OPUNC12G12890,
OPUNC12G13030, OPUNC12G13040, OPUNC12G13070, OPUNC12G13080, OPUNC12G13130, OPUNC12G13360, OPUNC12G13400, OPUNC12G13420, OPUNC12G13460, OPUNC12G13470, OPUNC12G13550, OPUNC12G13560, OPUNC12G13570, OPUNC12G13610, OPUNC12G13640, OPUNC12G13650, OPUNC12G13690, OPUNC12G13740, OPUNC12G13870, OPUNC12G13940, OPUNC12G13990, OPUNC12G14020, OPUNC12G14100, OPUNC12G14130, OPUNC12G14160,
OPUNC12G14220, OPUNC12G14240, OPUNC12G14260, OPUNC12G14270, OPUNC12G14290, OPUNC12G14330, OPUNC12G14380, OPUNC12G14420, OPUNC12G14480, OPUNC12G14520, OPUNC12G14530, OPUNC12G14540, OPUNC12G14560, OPUNC12G14570, OPUNC12G14600, OPUNC12G14710, OPUNC12G14840, OPUNC12G14900, OPUNC12G14910, OPUNC12G14920, OPUNC12G14930, OPUNC12G14940, OPUNC12G14950, OPUNC12G14970, OPUNC12G15010,
OPUNC12G15020, OPUNC12G15040, OPUNC12G15050, OPUNC12G15090, OPUNC12G15170, OPUNC12G15260, OPUNC12G15270, OPUNC12G15370, OPUNC12G15390, OPUNC12G15400, OPUNC12G15410, OPUNC12G15450, OPUNC12G15480, OPUNC12G15540, OPUNC12G15570, OPUNC12G15590, OPUNC12G15630, OPUNC12G15660, OPUNC12G15680, OPUNC12G15690, OPUNC12G15700, OPUNC12G15760, OPUNC12G15800, OPUNC12G15870, OPUNC12G15880,
OPUNC12G15930, OPUNC12G15950, OPUNC12G15960, OPUNC12G15980, OPUNC12G16070, OPUNC12G16080, OPUNC12G16120, OPUNC12G16130, OPUNC12G16160, OPUNC12G16170, OPUNC12G16180, OPUNC12G16190, OPUNC12G16230, OPUNC12G16240, OPUNC12G16300, OPUNC12G16310, OPUNC12G16320, OPUNC12G16360, OPUNC12G16380, OPUNC12G16440, OPUNC12G16450, OPUNC12G16470, OPUNC12G16480, OPUNC12G16490, OPUNC12G16550,
OPUNC12G16590, OPUNC12G16640, OPUNC12G16650, OPUNC12G16660, OPUNC12G16680, OPUNC12G16720, OPUNC12G16790, OPUNC12G16870, OPUNC12G16880, OPUNC12G16930, OPUNC12G16950, OPUNC12G17040, OPUNC12G17080, OPUNC12G17150, OPUNC12G17200, OPUNC12G17210, OPUNC12G17240, OPUNC12G17250, OPUNC12G17260, OPUNC12G17270, OPUNC12G17280, OPUNC12G17290, OPUNC12G17300, OPUNC12G17320, OPUNC12G17330,
OPUNC12G17380, OPUNC12G17430, OPUNC12G17450, OPUNC12G17480, OPUNC12G17520, OPUNC12G17530, OPUNC12G17540, OPUNC12G17580, OPUNC12G17610, OPUNC12G17630, OPUNC12G17640, OPUNC12G17670, OPUNC12G17680, OPUNC12G17700, OPUNC12G17770, OPUNC12G17780, OPUNC12G17820, OPUNC12G17880, OPUNC12G17910, OPUNC12G17920, OPUNC12G17930, OPUNC12G17960, OPUNC12G17980, OPUNC12G18060, OPUNC12G18080,
OPUNC12G18120, OPUNC12G18170, OPUNC12G18230, OPUNC12G18250, OPUNC12G18270, OPUNC12G18280, OPUNC12G18370, OPUNC12G18420, OPUNC12G18440, OPUNC12G18470, OPUNC12G18480, OPUNC12G18490, OPUNC12G18500, OPUNC12G18590, OPUNC12G18620, OP_Ba0021N11.39, OP_Ba0021N11.9, P26-2, PFK, PFP-ALPHA, PU11, PU12, RBCS, TOP6A

Regulon: OPUNC05G00830 targets
